A KEGG organism pathway
Organism: Pseudoalteromonas agarivorans (Prokaryotes > Bacteria > other Gammaproteobacteria > Pseudoalteromonas)
The steps and any description are KEGG's general ones. This genome's genes are matched to them by orthology.

[Reactions]
  1-Hydroxymethylnaphthalene => 1-Naphthaldehyde. 1-Hydroxymethylnaphthalene + NAD+ <=> 1-Naphthaldehyde + NADH + H+ (R06917, EC 1.1.1.1). Catalysed by S-(hydroxymethyl)glutathione dehydrogenase / alcohol dehydrogenase: frmA (PAGA_a2156).
  (2-Naphthyl)methanol => 2-Naphthaldehyde. (2-Naphthyl)methanol + NAD+ <=> 2-Naphthaldehyde + NADH + H+ (R06927, EC 1.1.1.1). Catalysed by S-(hydroxymethyl)glutathione dehydrogenase / alcohol dehydrogenase: frmA.

Name of this pathway: Naphthalene degradation - Pseudoalteromonas agarivorans
KEGG pathway paga00626
Class: Metabolism > Xenobiotics biodegradation and metabolism
